Organism: Agrocybe pediades. Proteins placed by automatic annotation (unreviewed entries).

Sub-pathway: malonyl-CoA from acetyl-CoA
Step 1 of 1: biotin carboxylase (EC 6.3.4.14); acetyl-CoA carboxylase (EC 6.4.1.2). Genes: D9613_006872 (A0A8H4QHN2)
  N(6)-biotinyl-L-lysyl-[protein] + hydrogencarbonate + ATP = N(6)-carboxybiotinyl-L-lysyl-[protein] + ADP + phosphate + H(+) [RHEA:13501]
  hydrogencarbonate + acetyl-CoA + ATP = malonyl-CoA + ADP + phosphate + H(+) [RHEA:11308]

Pathway: malonyl-CoA biosynthesis (lipid metabolism) in Agrocybe pediades.
